# Chromatin organisation > nucleosome remodeling > SWI/SNF chromatin remodeling complexes > core modules > component SWP73

Organism: Secale cereale
Source: MapMan bin assignment (PLAZA 5.0)

Genes assigned to this bin (1):
- GWHGASIY008616

Identifier: 12.4.1.1.3
Parent bin: Chromatin organisation > nucleosome remodeling > SWI/SNF chromatin remodeling complexes > core modules
